Organism: Calamus simplicifolius
Source: MapMan bin assignment (PLAZA 5.0)

Genes assigned to this bin (1):
- CALSI_Maker00020402

MapMan bin: RNA biosynthesis > RNA polymerase II-dependent transcription > transcription co-activation > SAGA complex > SPT recruitment module > assembly platform component TRA1
Identifier: 15.3.4.3.3.1
Parent bin: RNA biosynthesis > RNA polymerase II-dependent transcription > transcription co-activation > SAGA complex > SPT recruitment module
